AGORA2 Rodentibacter pneumotropicus DSM 21403: Nucleotide interconversion
Organism: Rodentibacter pneumotropicus DSM 21403
57 reactions and 24 genes.

reaction | equation | compartment | EC | gene rule | PMID
2,3-Cyclic UMP 3-nucleotidohydrolase | 2,3-cyclic UMP(1-) + H2O -> 3-UMP(2-) + H+ | cytosol | 3.1.4.16 | A3GE_RS0103515 | -
2,3-Cyclic CMP 3-nucleotidohydrolase | 2,3-Cyclic CMP + H2O -> 3-cmp + H+ | cytosol | 3.1.4.16 | A3GE_RS0103515 | -
2,3-Cyclic AMP 3-nucleotidohydrolase | 2,3-Cyclic AMP + H2O -> 3-AMP(2-) + H+ | cytosol | 3.1.4.16 | A3GE_RS0103515 | -
2,3-Cyclic GMP 3-nucleotidohydrolase | 2,3-Cyclic GMP + H2O -> 3-GMP + H+ | cytosol | 3.1.4.16 | A3GE_RS0103515 | -
Adenylate Kinase | AMP + ATP <-> 2 ADP | cytosol | 2.7.4.3 | A3GE_RS0100955 | -
adenylate kinase (Inorganic triphosphate) | AMP + triphosphate(5-) <-> ADP + Diphosphate | cytosol | 2.7.4.3 | A3GE_RS0100955 | -
Adenylate Cyclase | ATP -> 3,5-cyclic AMP(1-) + Diphosphate | cytosol | 4.6.1.1 | (A3GE_RS0108520 or A3GE_RS0108795) or (A3GE_RS0108520 or A3GE_RS0108795) | -
ADPribose Diphosphatase | ADPribose + H2O -> AMP + 2 H+ + alpha-D-Ribose 5-phosphate | cytosol | 3.6.1.13 | A3GE_RS0109900 | -
Adenylosuccinate Synthase | L-aspartate + GTP + IMP -> N6-(1,2-Dicarboxyethyl)-AMP + GDP + 2 H+ + phosphate | cytosol | 6.3.4.4 | A3GE_RS0103985 | -
Ap4A hydrolase | P(1),P(4)-bis(5-adenosyl) tetraphosphate(4-) + H2O -> 2 ADP + 2 H+ | cytosol | 3.6.1.41 | A3GE_RS0101230 | -
3, 5-Bisphosphate Nucleotidase | H2O + adenosine 3,5-bismonophosphate(4-) -> AMP + phosphate | cytosol | 3.1.3.7, 3.1.3.97 | A3GE_RS0109190 | -
ATPcytidine 5-Phosphotransferase | ATP + Cytidine -> ADP + CMP + H+ | cytosol | 2.7.1.213, 2.7.1.48 | A3GE_RS0109965 | -
cytidine kinase (GTP) | Cytidine + GTP -> CMP + GDP + H+ | cytosol | 2.7.1.213, 2.7.1.48 | A3GE_RS0109965 | -
Cytidylate Kinase (CMP) | ATP + CMP <-> ADP + CDP | cytosol | 2.7.4.14, 2.7.4.25 | A3GE_RS0108240 | -
Nucleoside-Diphosphate Kinase (ATP:CDP) | ATP + CDP <-> ADP + CTP | cytosol | 2.7.4.6 | A3GE_RS0100675 | -
dCTP deaminase | CTP + H2O + H+ -> Ammonium + UTP | cytosol | 3.5.4.13 | A3GE_RS0109970 | -
CTP Synthase (NH3) | ATP + Ammonium + UTP -> ADP + CTP + 2 H+ + phosphate | cytosol | 6.3.4.2 | A3GE_RS0101335 | -
ribonucleoside-triphosphate reductase (CTP) | CTP + Reduced thioredoxin -> dCTP + H2O + Oxidized thioredoxin | cytosol | 1.17.4.2 | A3GE_RS0109945 | -
dCTP deaminase | dCTP + H2O + H+ -> dUTP + Ammonium | cytosol | 3.5.4.13 | A3GE_RS0109970 | -
Nucleoside-Diphosphate Kinase (ATP:dUDP) | ATP + dUDP <-> ADP + dUTP | cytosol | 2.7.4.6 | A3GE_RS0100675 | -
Nucleoside-Diphosphate Kinase (ATP:dCDP) | ATP + dCDP <-> ADP + dCTP | cytosol | 2.7.4.6 | A3GE_RS0100675 | -
UTPcytidine 5-phosphotransferase | Cytidine + UTP -> CMP + H+ + UDP | cytosol | 2.7.1.48 | A3GE_RS0109965 | -
Nucleoside-Diphosphate Kinase (ATP:UDP) | ATP + UDP <-> ADP + UTP | cytosol | 2.7.4.6 | A3GE_RS0100675 | -
ribonucleoside-triphosphate reductase (UTP) | Reduced thioredoxin + UTP -> dUTP + H2O + Oxidized thioredoxin | cytosol | 1.17.4.2 | A3GE_RS0109945 | -
Ribonucleoside-Diphosphate Reductase (CDP) | CDP + Reduced thioredoxin -> dCDP + H2O + Oxidized thioredoxin | cytosol | 1.17.4.1 | A3GE_RS0108010 or A3GE_RS0108015 | -
Cytidylate Kinase (dCMP) | ATP + dCMP <-> ADP + dCDP | cytosol | 2.7.4.13, 2.7.4.14, 2.7.4.25 | A3GE_RS0108240 | -
Deoxyguanylate Kinase (dGMP:ATP) | ATP + dGMP <-> ADP + dGDP | cytosol | 2.7.4.12, 2.7.4.13, 2.7.4.8 | A3GE_RS0110015 | -
Nucleoside-Diphosphate Kinase (ATP:dGDP) | ATP + dGDP <-> ADP + dGTP | cytosol | 2.7.4.6 | A3GE_RS0100675 | -
Deoxyuridine Kinase (ATP:Deoxyuridine) | ATP + Deoxyuridine -> ADP + dUMP + H+ | cytosol | 2.7.1.145, 2.7.1.21 | A3GE_RS0106890 | -
Thymidylate Synthase | dUMP + 5,10-Methylenetetrahydrofolate -> 7,8-Dihydrofolate + dTMP | cytosol | 2.1.1.45 | A3GE_RS0110295 | -
DTMP Kinase | ATP + dTMP -> ADP + dTDP | cytosol | 2.7.4.12, 2.7.4.13, 2.7.4.9 | A3GE_RS0103240 | -
Nucleoside-Diphosphate Kinase (ATP:dTDP) | ATP + dTDP <-> ADP + dTTP | cytosol | 2.7.4.6 | A3GE_RS0100675 | -
Deoxyuridine Phosphorylase | Deoxyuridine + phosphate <-> 2-Deoxy-D-ribose 1-phosphate + uracil | cytosol | 2.4.2.1, 2.4.2.2, 2.4.2.3, 2.4.2.4 | A3GE_RS0104980 | -
IMP Dehydrogenase | H2O + IMP + NAD+ -> H+ + NADH + Xanthosine 5-phosphate | cytosol | 1.1.1.205 | A3GE_RS0104490 | -
GMP Synthase | ATP + L-glutamine + H2O + Xanthosine 5-phosphate -> AMP + L-glutamate + GMP + 2 H+ + Diphosphate | cytosol | 6.3.5.2 | - | -
Guanylate Kinase (GMP:ATP) | ATP + GMP <-> ADP + GDP | cytosol | 2.7.4.8 | A3GE_RS0110015 | -
guanylate kinase (GMPdATP) | dATP + GMP <-> dADP + GDP | cytosol | 2.7.4.8 | A3GE_RS0110015 | -
Nucleoside-Diphosphate Kinase (ATP:dADP) | ATP + dADP <-> ADP + dATP | cytosol | 2.7.4.6 | A3GE_RS0100675 | -
ATP:AMP Phosphotransferase Ec:2.7.4.11 | ATP + dAMP(2-) <-> ADP + dADP | cytosol | 2.7.4.11 | A3GE_RS0100955 | -
5-Nucleotidase (GMP) | GMP + H2O -> Guanosine + phosphate | cytosol | 3.1.3.5 | A3GE_RS0109765 | -
5-Nucleotidase (XMP) | H2O + Xanthosine 5-phosphate -> phosphate + xanthosine | cytosol | 3.1.3.5 | A3GE_RS0109765 | -
Purine-Nucleoside Phosphorylase (Xanthosine) | phosphate + xanthosine <-> alpha-D-Ribose 1-phosphate + Xanthine | cytosol | 2.4.2.-, 2.4.2.1 | A3GE_RS0104980 | -
Purine-Nucleoside Phosphorylase (Adenosine) | Adenosine + phosphate <-> Adenine + alpha-D-Ribose 1-phosphate | cytosol | 2.4.2.1 | A3GE_RS0104980 | -
Nucleoside-Diphosphate Kinase (ATP:GDP) | ATP + GDP <-> ADP + GTP | cytosol | 2.7.4.6 | A3GE_RS0100675 | -
5-Nucleotidase (dAMP) | dAMP(2-) + H2O -> 2-deoxyadenosine + phosphate | cytosol | 3.1.3.5, 3.1.3.89 | A3GE_RS0109765 | -
5-Nucleotidase (AMP) | AMP + H2O -> Adenosine + phosphate | cytosol | 3.1.3.5 | A3GE_RS0109765 | -
5-Nucleotidase (dGMP) | dGMP + H2O -> Deoxyguanosine + phosphate | cytosol | 3.1.3.5, 3.1.3.89 | A3GE_RS0109765 | -
guanosine-3,5-bis(diphosphate) 3-diphosphatase | H2O + Guanosine 3,5-bis(diphosphate) -> GDP + Diphosphate | cytosol | 3.1.7.2 | A3GE_RS0110005 | -
Ribonucleoside-Diphosphate Reductase (ADP) | ADP + Reduced thioredoxin -> dADP + H2O + Oxidized thioredoxin | cytosol | 1.17.4.1 | A3GE_RS0108010 or A3GE_RS0108015 | -
Ribonucleoside-Diphosphate Reductase (GDP) | GDP + Reduced thioredoxin -> dGDP + H2O + Oxidized thioredoxin | cytosol | 1.17.4.1 | A3GE_RS0108010 or A3GE_RS0108015 | -
Ribonucleoside-Diphosphate Reductase (UDP) | Reduced thioredoxin + UDP -> dUDP + H2O + Oxidized thioredoxin | cytosol | 1.17.4.1 | A3GE_RS0108010 or A3GE_RS0108015 | -
ribonucleoside-triphosphate reductase (ATP) | ATP + Reduced thioredoxin -> dATP + H2O + Oxidized thioredoxin | cytosol | 1.17.4.2 | A3GE_RS0109945 | -
ribonucleoside-triphosphate reductase (GTP) | GTP + Reduced thioredoxin -> dGTP + H2O + Oxidized thioredoxin | cytosol | 1.17.4.2 | A3GE_RS0109945 | -
Thymidine Kinase (ATP:Thymidine) | ATP + Thymidine -> ADP + dTMP + H+ | cytosol | 2.7.1.145, 2.7.1.21 | A3GE_RS0106890 | -
uridylate kinase (UMP) | ATP + UMP -> ADP + UDP | cytosol | 2.7.4.22 | - | -
ITPcytidine 5-phosphotransferase | Cytidine + ITP(3-) -> CMP + H+ + IDP(3-) | cytosol | 2.7.4.14 | A3GE_RS0108240 | -
Nucleoside-Diphosphate Kinase (ATP:IDP) | ATP + IDP(3-) <-> ADP + ITP(3-) | cytosol | 2.7.4.6 | A3GE_RS0100675 | -